Fatty acid synthesis in Corynebacterium ulcerans BR AD22
Subsystem of AGORA2 Corynebacterium ulcerans BR AD22, a genome-scale metabolic model of Corynebacterium ulcerans BR AD22, version 2.01. It holds 21 reactions and 6 genes.

reaction | equation | compartment | EC | gene rule | PMID
ECOAH1: 3-hydroxyacyl-CoA dehydratase (3-hydroxybutanoyl-CoA) | (S)-3-hydroxybutanoyl-CoA(4-) <-> crotonoyl-CoA(4-) + H2O | cytosol | 4.2.1.17 | CULC22_RS03315 or WP_013911035.1 | -
ECOAH12: 3-hydroxyacyl-CoA dehydratase (3-hydroxyisobutyryl-CoA) | 2-Methylprop-2-enoyl-CoA + H2O -> (S)-3-Hydroxyisobutyryl-CoA | cytosol | 4.2.1.17 | CULC22_RS03315 or WP_013911035.1 | -
ECOAH3: 3-hydroxyacyl-CoA dehydratase (3-hydroxyoctanoyl-CoA) | (S)-3-Hydroxyoctanoyl-CoA <-> H2O + trans-Oct-2-enoyl-CoA | cytosol | 4.2.1.17 | WP_013911035.1 or CULC22_RS03315 | -
ECOAH4: 3-hydroxyacyl-CoA dehydratase (3-hydroxydecanoyl-CoA) | (S)-3-Hydroxydecanoyl-CoA <-> trans-Dec-2-enoyl-CoA + H2O | cytosol | 4.2.1.17 | WP_013911035.1 or CULC22_RS03315 | -
ECOAH5: 3-hydroxyacyl-CoA dehydratase (3-hydroxydodecanoyl-CoA) | (S)-3-Hydroxydodecanoyl-CoA <-> trans-Dodec-2-enoyl-CoA + H2O | cytosol | 4.2.1.17 | CULC22_RS03315 or WP_013911035.1 | -
ECOAH6: 3-hydroxyacyl-CoA dehydratase (3-hydroxytetradecanoyl-CoA) | (S)-3-Hydroxytetradecanoyl-CoA <-> H2O + trans-Tetradec-2-enoyl-CoA | cytosol | 4.2.1.17 | WP_013911035.1 or CULC22_RS03315 | -
ECOAH7: 3-hydroxyacyl-CoA dehydratase (3-hydroxyhexadecanoyl-CoA) | (S)-3-Hydroxyhexadecanoyl-CoA <-> H2O + trans-Hexadec-2-enoyl-CoA | cytosol | 4.2.1.17 | CULC22_RS03315 or WP_013911035.1 | -
ECOAH9: 2-Methylprop-2-enoyl-CoA (2-Methylbut-2-enoyl-CoA) | 2-methylcrotonoyl-CoA(4-) + H2O <-> (2S,3S)-3-hydroxy-2-methylbutanoyl-CoA(4-) | cytosol | 4.2.1.17 | WP_013911035.1 or CULC22_RS03315 | -
FACOAL140i: Fatty-Acid- Coenzyme A Ligase (Tetradecanoate) | ATP + CoA + tetradecanoate (n-C14:0) -> AMP + Diphosphate + Tetradecanoyl-CoA (n-C14:0CoA) | cytosol | 6.2.1.3 | CULC22_RS08260 or WP_013910706.1 or CULC22_RS01520 or WP_013911266.1 | -
FACOAL160i: C160 Fatty Acid Activation | ATP + CoA + Hexadecanoate (n-C16:0) -> AMP + Palmitoyl-CoA (n-C16:0CoA) + Diphosphate | cytosol | 6.2.1.3 | WP_013911266.1 or WP_013910706.1 or CULC22_RS08260 or CULC22_RS01520 | -
FACOAL161: Fatty-Acid- Coenzyme A Ligase (Hexadecenoate) | ATP + CoA + Hexadecenoate (n-C16:1) <-> AMP + Hexadecenoyl-CoA (n-C16:1CoA) + Diphosphate | cytosol | - | CULC22_RS01520 or CULC22_RS08260 or WP_013910706.1 or WP_013911266.1 | -
FACOAL180i: C180 Fatty Acid Activation | ATP + CoA + octadecanoate (n-C18:0) -> AMP + Diphosphate + Stearoyl-CoA (n-C18:0CoA) | cytosol | 6.2.1.3 | CULC22_RS08260 or WP_013910706.1 or CULC22_RS01520 or WP_013911266.1 | -
FACOAL181i: C181 Fatty Acid Activation | ATP + CoA + octadecenoate (n-C18:1) -> AMP + Octadecenoyl-CoA (n-C18:1CoA) + Diphosphate | cytosol | 6.2.1.3 | CULC22_RS08260 or WP_013910706.1 or CULC22_RS01520 or WP_013911266.1 | -
FACOALAI15: fatty-acid--CoA ligase (ANTEISO15) | ATP + CoA + Fatty acid (Anteiso-C15:0) <-> fa4coa,Anteiso-C15:0 CoA Anteisopentadecanoyl-CoA + AMP + Diphosphate | cytosol | 6.2.1.3 | WP_013910706.1 or CULC22_RS08260 or CULC22_RS01520 or WP_013911266.1 | -
FACOALI14: fatty-acid--CoA ligase (ISO14) | ATP + CoA + Fatty acid (Iso-C14:0) <-> AMP + fa1coa,Iso-C14:0 CoA Isotetradecanoyl-CoA + Diphosphate | cytosol | 6.2.1.3 | WP_013911266.1 or CULC22_RS01520 or WP_013910706.1 or CULC22_RS08260 | -
FACOALI15: fatty-acid--CoA ligase (ISO15) | ATP + CoA + Fatty acid (Iso-C15:0) <-> AMP + fa3coa,Iso-C15:0 CoA Isopentadecanoyl-CoA + Diphosphate | cytosol | 6.2.1.3 | WP_013911266.1 or WP_013910706.1 or CULC22_RS08260 or CULC22_RS01520 | -
FACOALI16: fatty-acid--CoA ligase (ISO16) | ATP + CoA + Fatty acid (iso-C16:0) <-> AMP + fa6coa,Iso-C16:0 CoA Isohexadecanoyl-CoA + Diphosphate | cytosol | 6.2.1.3 | WP_013911266.1 or CULC22_RS01520 or WP_013910706.1 or CULC22_RS08260 | -
KAS11: b-ketoacyl synthetase (Iso-C17:0) | 17 H+ + Isovaleryl-CoA + 6 Malonyl-CoA + 12 NADPH -> 6 CO2 + 7 CoA + Fatty acid (Iso-C17:0) + 5 H2O + 12 NADP+ | cytosol | 2.3.1.41 | - | -
FACOALI17: fatty-acid--CoA ligase (ISO17) | ATP + CoA + Fatty acid (Iso-C17:0) <-> AMP + fa11coa, Iso-C17:0 CoA Isoheptadecanoyl-CoA + Diphosphate | cytosol | 6.2.1.3 | CULC22_RS01520 or WP_013910706.1 or CULC22_RS08260 or WP_013911266.1 | -
KAS12: b-ketoacyl synthetase (Anteiso-C17:0) | 2-methylbutanoyl-CoA(4-) + 17 H+ + 6 Malonyl-CoA + 12 NADPH -> 6 CO2 + 7 CoA + Fatty acid (Anteiso-C17:0) + 5 H2O + 12 NADP+ | cytosol | 2.3.1.41 | - | -
FACOALAI17: fatty-acid--CoA ligase (ANTEISO17) | ATP + CoA + Fatty acid (Anteiso-C17:0) <-> fa12coa,Anteiso-C17:0 CoA Anteisoheptadecanoyl-CoA + AMP + Diphosphate | cytosol | 6.2.1.3 | WP_013911266.1 or WP_013910706.1 or CULC22_RS08260 or CULC22_RS01520 | -

Genes: CULC22_RS03315, WP_013911035.1, CULC22_RS08260, WP_013910706.1, CULC22_RS01520, WP_013911266.1